LPS lipid A biosynthesis in Thermobrachium celere DSM 8682

Class: Bacterial outer membrane biogenesis. Proteins placed by automatic annotation (unreviewed entries).

Member: UDP-N-acetylglucosamine diphosphorylase (EC 2.7.7.23); glucosamine-1-phosphate N-acetyltransferase (EC 2.3.1.157). Genes: glmU (TCEL_02147, R7RST0)
  N-acetyl-alpha-D-glucosamine 1-phosphate + UTP + H(+) = UDP-N-acetyl-alpha-D-glucosamine + diphosphate [RHEA:13509]
  alpha-D-glucosamine 1-phosphate + acetyl-CoA = N-acetyl-alpha-D-glucosamine 1-phosphate + CoA + H(+) [RHEA:13725]
